A KEGG organism pathway
Organism: Colobus angolensis palliatus (Angola colobus) (Eukaryotes > Animals > Mammals > Primates)
Projected from a reference pathway through KEGG orthologs, so not all of it need apply to this organism.

[Genes]
POLR1A (105500326): DNA-directed RNA polymerase I subunit RPA1 [K02999; EC 2.7.7.6]
POLR1H (105513969): DNA-directed RNA polymerase I subunit RPA12 [K03000]
POLR1B (105519641): DNA-directed RNA polymerase I subunit RPA2 isoform X1 [K03002; EC 2.7.7.6]
POLR1F (105513310): DNA-directed RNA polymerase I subunit RPA43 [K03004]
POLR1E (105509923): DNA-directed RNA polymerase I subunit RPA49 [K03005]
POLR2A (105523615): DNA-directed RNA polymerase II subunit RPB1 [K03006; EC 2.7.7.6]
POLR2L (105503209): DNA-directed RNA polymerases I, II, and III subunit RPABC5 [K03007]
POLR2K (105504285): DNA-directed RNA polymerases I, II, and III subunit RPABC4 [K03009]
POLR2B (105508301): DNA-directed RNA polymerase II subunit RPB2 [K03010; EC 2.7.7.6]
POLR2C (105509568): DNA-directed RNA polymerase II subunit RPB3 [K03011]
POLR2D (105511528): DNA-directed RNA polymerase II subunit RPB4 [K03012]
POLR2E (105527612): DNA-directed RNA polymerases I, II, and III subunit RPABC1 [K03013]
POLR2F (105527792): DNA-directed RNA polymerases I, II, and III subunit RPABC2 [K03014]
POLR2G (105512250): DNA-directed RNA polymerase II subunit RPB7 [K03015]
POLR2H (105514456): DNA-directed RNA polymerases I, II, and III subunit RPABC3 [K03016]
POLR2I (105516720): DNA-directed RNA polymerase II subunit RPB9 [K03017]
POLR3A (105502992): DNA-directed RNA polymerase III subunit RPC1 [K03018; EC 2.7.7.6]
POLR3K (105504513): DNA-directed RNA polymerase III subunit RPC11 [K03019]
POLR3B (105507135): DNA-directed RNA polymerase III subunit RPC2 isoform X1 [K03021; EC 2.7.7.6]
POLR3H (105514001): DNA-directed RNA polymerase III subunit RPC8 [K03022]
POLR3C (105518324): DNA-directed RNA polymerase III subunit RPC3 [K03023]
POLR3G (105513451): DNA-directed RNA polymerase III subunit RPC7 [K03024]
POLR3GL (105518333): DNA-directed RNA polymerase III subunit RPC7 [K03024]
POLR3F (105527277): DNA-directed RNA polymerase III subunit RPC6 [K03025]
POLR3D (105510179): DNA-directed RNA polymerase III subunit RPC4 [K03026]
POLR1C (105524905): DNA-directed RNA polymerases I and III subunit RPAC1 [K03027]
POLR3E (105504460): DNA-directed RNA polymerase III subunit RPC5 [K14721]
POLR2M (105510626): DNA-directed RNA polymerase II subunit GRINL1A [K21987]
CRCP (105518947): DNA-directed RNA polymerase III subunit RPC9 [K25304]
POLR1G (105526886): DNA-directed RNA polymerase I subunit RPA34 [K25436]

Name of this pathway: RNA polymerase - Colobus angolensis palliatus (Angola colobus)
KEGG pathway cang03020
Class: Genetic Information Processing > Transcription
